DNA replication in Marinomonas spartinae

Class: Genetic information processing. Proteins placed by automatic annotation (unreviewed entries).

Member: ribonucleoside-diphosphate reductase (EC 1.17.4.1). Genes: nrdA (MSP8886_01988, A0A1A8TG95)
  a 2'-deoxyribonucleoside 5'-diphosphate + [thioredoxin]-disulfide + H2O = a ribonucleoside 5'-diphosphate + [thioredoxin]-dithiol [RHEA:23252]
Other members. Genes: nrdB (MSP8886_01989, A0A1A8TCZ9)
